Organism: Chitinophaga cymbidii. Proteins placed by automatic annotation (unreviewed entries).

Sub-pathway: pyridoxal 5'-phosphate from pyridoxine 5'-phosphate
Step 1 of 1: pyridoxal 5'-phosphate synthase (EC 1.4.3.5). Genes: pdxH (CCY01nite_15190, A0A512RHT3)
  pyridoxine 5'-phosphate + O2 = pyridoxal 5'-phosphate + H2O2 [RHEA:15149]
  pyridoxamine 5'-phosphate + O2 + H2O = pyridoxal 5'-phosphate + H2O2 + NH4(+) [RHEA:15817]

Pathway: pyridoxal 5'-phosphate salvage (cofactor metabolism) in Chitinophaga cymbidii.
